Pathway: Non-homologous end-joining - Pleuronectes platessa (European plaice)
KEGG pathway pplt03450
Organism: Pleuronectes platessa (European plaice) (Eukaryotes > Animals > Fishes > other Teleostei)
Derived from the reference map by orthology, which does not show that the pathway is active here.
Class: Genetic Information Processing > Replication and repair

Nonhomologous end joining (NHEJ) eliminates DNA double-strand breaks (DSBs) by direct ligation. NHEJ involves binding of the KU heterodimer to double-stranded DNA ends, recruitment of DNA-PKcs (MRX complex in yeast), processing of ends, and recruitment of the DNA ligase IV (LIG4)-XRCC4 complex, which brings about ligation. A recent study shows that bacteria accomplish NHEJ using just two proteins (Ku and DNA ligase), whereas eukaryotes require many factors. NHEJ repairs DSBs at all stages of the cell cycle, bringing about the ligation of two DNA DSBs without the need for sequence homology, and so is error-prone.

Genes:
  dntt (128453152): DNA nucleotidylexotransferase [K00977; EC 2.7.7.31]
  poll (128437148): DNA polymerase lambda [K03512; EC 2.7.7.7, 4.2.99.-]
  polm (128462346): DNA-directed DNA/RNA polymerase mu isoform X1 [K03513; EC 2.7.7.7]
  fen1 (128425873): flap endonuclease-1 [K04799; EC 3.1.-.-]
  zgc:110269 (128454160): flap endonuclease-1 [K04799; EC 3.1.-.-]
  prkdc (128425940): DNA-dependent protein kinase catalytic subunit [K06642; EC 2.7.11.1]
  lig4 (128430900): DNA ligase 4 [K10777; EC 6.5.1.1]
  mre11a (128440881): double-strand break repair protein MRE11 [K10865]
  rad50 (128457197): DNA repair protein RAD50 [K10866; EC 3.6.-.-]
  xrcc6 (128426696): ATP-dependent DNA helicase 2 subunit 1 [K10884]
  xrcc5 (128455670): ATP-dependent DNA helicase 2 subunit 2 [K10885]
  xrcc4 (128425100): DNA-repair protein XRCC4 [K10886]
  128438650: DNA-repair protein XRCC4 [K10886]
  dclre1c (128429059): DNA cross-link repair 1C protein [K10887; EC 3.1.-.-]
  nhej1 (128431263): non-homologous end-joining factor 1 [K10980]
